MapMan bin: DNA damage response > DNA damage sensing and signalling > ATR pathway > ATR-ATRIP transducer kinase complex > kinase co-activator component ATRIP
Species: Beta vulgaris subsp. vulgaris
Database: MapMan bin assignment (MapMan store resource 534)
Identifier: 14.1.2.3.2
Parent bin: DNA damage response > DNA damage sensing and signalling > ATR pathway > ATR-ATRIP transducer kinase complex

Genes assigned to this bin (2):
- bv_019050_apxy
- bv5_107910_taqs
